L-proline biosynthesis in Hydrogenobacter thermophilus TK-6

Class: Amino-acid biosynthesis. Proteins placed by automatic annotation (unreviewed entries).

Sub-pathway: L-glutamate 5-semialdehyde from L-glutamate
Step 1 of 2: glutamate 5-kinase (EC 2.7.2.11). Genes: proB (HTH_1850, D3DKE2)
  L-glutamate + ATP = L-glutamyl 5-phosphate + ADP [RHEA:14877]
Step 2 of 2: glutamate-5-semialdehyde dehydrogenase (EC 1.2.1.41). Genes: proA (HTH_0037, D3DFA2)
  L-glutamate 5-semialdehyde + phosphate + NADP(+) = L-glutamyl 5-phosphate + NADPH + H(+) [RHEA:19541]

Sub-pathway: L-proline from L-glutamate 5-semialdehyde
Step 1 of 1: pyrroline-5-carboxylate reductase (EC 1.5.1.2). Genes: proC (HTH_1581, D3DJM7)
  L-proline + NADP(+) = (S)-1-pyrroline-5-carboxylate + NADPH + 2 H(+) [RHEA:14109]
  L-proline + NAD(+) = (S)-1-pyrroline-5-carboxylate + NADH + 2 H(+) [RHEA:14105]
